Pyruvate fermentation to lactate in Azohydromonas caseinilytica

Class: Fermentation. Proteins placed by automatic annotation (unreviewed entries).

Sub-pathway: (S)-lactate from pyruvate
Step 1 of 1: L-lactate dehydrogenase (EC 1.1.1.27). Genes: ldh (HHL10_16165, A0A848FEE1)
  (S)-lactate + NAD(+) = pyruvate + NADH + H(+) [RHEA:23444]
